Ligand: PDCD1LG2
Organism: Sus scrofa

Receptors in cell-cell communication lists:
1. PDCD1: listed by ConnectomeDB2025; inferred from the human pair; PMID 12810690, 20587542
2. RGMB: listed by ConnectomeDB2025; inferred from the human pair; PMID 24752301